Organism: Nocardioides jishulii. Proteins placed by automatic annotation (unreviewed entries).

Member: pyridoxal 5'-phosphate synthase (glutamine hydrolyzing) (EC 4.3.3.6). Genes: pdxS (FC770_07405, A0A4U2YNL0)
  aldehydo-D-ribose 5-phosphate + D-glyceraldehyde 3-phosphate + L-glutamine = pyridoxal 5'-phosphate + L-glutamate + phosphate + 3 H2O + H(+) [RHEA:31507]
Member: pyridoxal 5'-phosphate synthase (glutamine hydrolyzing) (EC 4.3.3.6); glutaminase (EC 3.5.1.2). Genes: pdxT (FC770_07415, A0A4U2YN18)
  aldehydo-D-ribose 5-phosphate + D-glyceraldehyde 3-phosphate + L-glutamine = pyridoxal 5'-phosphate + L-glutamate + phosphate + 3 H2O + H(+) [RHEA:31507]
  L-glutamine + H2O = L-glutamate + NH4(+) [RHEA:15889]

Pathway: pyridoxal 5'-phosphate biosynthesis (cofactor biosynthesis) in Nocardioides jishulii.
